Vesicle trafficking > post-Golgi trafficking > vesicle tethering > HOPS/CORVET tethering complexes > HOPS-specific component VPS39
Tripterygium wilfordii, MapMan bin assignment (PLAZA 5.0)

Identifier: 22.3.4.9.5
Parent bin: Vesicle trafficking > post-Golgi trafficking > vesicle tethering > HOPS/CORVET tethering complexes

Genes assigned to this bin (1):
- TWI73G0243
